L-tryptophan biosynthesis in Hymenobacter gelipurpurascens

Class: Amino-acid biosynthesis. Proteins placed by automatic annotation (unreviewed entries).

Sub-pathway: L-tryptophan from chorismate
Step 2 of 5: anthranilate phosphoribosyltransferase (EC 2.4.2.18). Genes: trpD (SAMN06265337_1420, A0A212TJ76)
  N-(5-phospho-beta-D-ribosyl)anthranilate + diphosphate = 5-phospho-alpha-D-ribose 1-diphosphate + anthranilate [RHEA:11768]
Step 3 of 5: phosphoribosylanthranilate isomerase (EC 5.3.1.24). Genes: trpF (SAMN06265337_1418, A0A212TJ09)
  N-(5-phospho-beta-D-ribosyl)anthranilate = 1-(2-carboxyphenylamino)-1-deoxy-D-ribulose 5-phosphate [RHEA:21540]
Step 4 of 5: indole-3-glycerol-phosphate synthase (EC 4.1.1.48). Genes: SAMN06265337_1419 (A0A212TIQ7)
  1-(2-carboxyphenylamino)-1-deoxy-D-ribulose 5-phosphate + H(+) = (1S,2R)-1-C-(indol-3-yl)glycerol 3-phosphate + CO2 + H2O [RHEA:23476]
Step 5 of 5: tryptophan synthase (EC 4.2.1.20). Genes: trpB (SAMN06265337_1417, A0A212TIJ1), trpA (SAMN06265337_1416, A0A212TJ55)
  (1S,2R)-1-C-(indol-3-yl)glycerol 3-phosphate + L-serine = D-glyceraldehyde 3-phosphate + L-tryptophan + H2O [RHEA:10532]

Not placed at a step:
Other members. Genes: SAMN06265337_0822 (A0A212TAX2)
